Pathway: Aminobenzoate degradation - Actinoplanes sp. SE50
KEGG pathway acts00627
Organism: Actinoplanes sp. SE50 (Prokaryotes > Bacteria > Actinomycetota > Actinoplanes)
Genes are placed on KEGG's reference pathway by orthology. The organism may not use every step.
Class: Metabolism > Xenobiotics biodegradation and metabolism

Reactions:
- (S)-Mandelate <=> (R)-Mandelate (R03791, EC 5.1.2.2). Catalysed by mandelate racemase: ACWT_1591.
- Hydroxylaminobenzene => 2-Aminophenol. 2-Aminophenol <=> Hydroxylaminobenzene (R05383, EC 5.4.4.1). Catalysed by (hydroxyamino)benzene mutase: ACWT_0658.
- Phenol => 4-Hydroxybenzoate. 4-Hydroxybenzoate <=> Phenol + CO2 (R01238, EC 4.1.1.61). Catalysed by flavin prenyltransferase: ACWT_0298.
- Crotonoyl-CoA => (S)-3-Hydroxybutanoyl-CoA. (S)-3-Hydroxybutanoyl-CoA <=> Crotonoyl-CoA + H2O (R03026, EC 4.2.1.17). Catalysed by enoyl-CoA hydratase: ACWT_7273.
- Thiobenzamide => Thiobenzamide S-oxide. Thiobenzamide + Oxygen + NADPH + H+ <=> Thiobenzamide S-oxide + NADP+ + H2O (R07836, EC 1.14.13.-). Catalysed by monooxygenase: ACWT_2436, ACWT_3788.
- Thiobenzamide S-oxide => Thiobenzamide S,S-dioxide. Thiobenzamide S-oxide + NADPH + H+ + Oxygen <=> Thiobenzamide S,S-dioxide + NADP+ + H2O (R07837, EC 1.14.13.-). Catalysed by monooxygenase: ACWT_2436, ACWT_3788.
- Benzamide => Benzoate. Benzamide + H2O <=> Benzoate + Ammonia (R05590, EC 3.5.1.4). Catalysed by amidase: ACWT_0848.
